MapMan bin: Protein biosynthesis > ribosome biogenesis > small ribosomal subunit (SSU) > SSU proteome > component RPS25
Species: Tarenaya hassleriana
Database: MapMan bin assignment (PLAZA 5.0)
Identifier: 17.1.3.1.26
Parent bin: Protein biosynthesis > ribosome biogenesis > small ribosomal subunit (SSU) > SSU proteome

Genes assigned to this bin (6):
THA.LOC104807307, THA.LOC104824817, THA.LOC104807742, THA.LOC104807306, THA.LOC104819614, THA.LOC104804126
